Sucrose metabolism in Handroanthus impetiginosus

Class: Glycan biosynthesis. Proteins placed by automatic annotation (unreviewed entries).

Other members. Genes: CDL12_16509 (A0A2G9H055), CDL12_11965 (A0A2G9HCX9)
